Iron uptake and transport

Organism: Danio rerio
Source: Reactome R-DRE-917937; GO: intracellular iron ion homeostasis (GO:0006879)

Inferred computationally, by protein orthology, from the curated human pathway; names of forms and residue numbers follow that pathway's proteins.

Part of: Transport of small molecules
Sub-pathways:
- Transferrin endocytosis and recycling

PMID: 19381358, 20495089, 18259769

Steps, following the curated links (steps without a link are placed after those that make their inputs):

Reaction 1: SLC40A1:HEPH:6Cu2+ transports Fe2+ from cytosol to extracellular region
Reaction: Fe2+ [cytosol] → Fe2+ [extracellular region]
Catalysed by: SLC40A1:HEPH:6Cu2+ [plasma membrane], ferrous iron transmembrane transporter activity
Where:
  SLC40A1:HEPH:6Cu2+ = complex of hephl1a, slc40a1, 6 Cu2+
PMID: 17486601, 15692071, 19452451
Leads to: step 2

Reaction 2: Oxidation of Fe2+ by hephaestin
Reaction: 4 Fe2+ + 4 H+ + O2 → 2 H2O + 4 Fe3+
Compartment: extracellular region
Catalysed by: SLC40A1:HEPH:6Cu2+ [plasma membrane], ferroxidase activity (EC 1.16.3.1)
PMID: 16274220
Leads to: step 4

Reaction 3: Oxidation of Fe2+ by ceruloplasmin
Reaction: 4 Fe2+ + 4 H+ + O2 → 2 H2O + 4 Fe3+
Compartment: extracellular region
Catalysed by: SLC40A1:CP:6Cu2+ [plasma membrane], ferroxidase activity (active unit: CP) (EC 1.16.3.1)
Where:
  SLC40A1:CP:6Cu2+ = complex of slc40a1, 6 Cu2+, CP
PMID: 2154449
Leads to: step 4

Reaction 4: apoTF binds 2Fe3+ to form holoTF
Reaction: apoTF (tfa) + 2 Fe3+ → holoTF
Compartment: extracellular region
Where:
  holoTF = complex of apoTF (tfa), 2 Fe3+
PMID: 16793765
Leads to: Transferrin endocytosis and recycling
Leads on, in another pathway, to: TFRC dimer binds 2xholoTF (in Transferrin endocytosis and recycling)

Reaction 5: CUL1, SKP1, FBXL5 bind
Reaction: cul1a + SKP1 + FBXL5 → SKP1:CUL1:FBXL5
Compartment: cytosol
Where:
  SKP1:CUL1:FBXL5 = complex of cul1a, SKP1, FBXL5
PMID: 19762597, 19762596
Leads to: step 6

Reaction 6: NEDD8 binds CUL1 (in SKP1:CUL1:FXBL5)
Reaction: SKP1:CUL1:FBXL5 + Homologues of NEDD8 → SKP1:FBXL5:CUL1:NEDD8
Compartment: cytosol
Where:
  Homologues of NEDD8 = any of NEDD8, nedd8l(1-76)
  SKP1:FBXL5:CUL1:NEDD8 = complex of Homologues of NEDD8, SKP1:CUL1:FBXL5
PMID: 10597293
Leads to: step 7

Reaction 7: SKP1:FBXL5:CUL1:NEDD8 ubiquitinylates IREB2
Reaction: 3 ubiquitin + IREB2 → Ub-K-IREB2
Compartment: cytosol
Catalysed by: SKP1:FBXL5:CUL1:NEDD8, ubiquitin-protein transferase activity (EC 6.3.2.19)
Where:
  ubiquitin = any of RPS27A(1-76), ubc(1-76), UBB(1-76) (uba52), UBB(77-152) (uba52), UBB(153-228) (uba52), ubb(1-76)
  Ub-K-IREB2: with ubiquitinylated lysine
PMID: 19762597, 19762596

Reaction 8: Reduction of extracellular Fe3+
Reaction: e- + Fe3+ → Fe2+
Compartment: extracellular region
Catalysed by: CYBRD1:Heme [plasma membrane], oxidoreductase activity, acting on metal ions (EC 1.16)
Where:
  e- = electron
  CYBRD1:Heme = complex of CYBRD1, 2 heme
  heme = ferroheme b(2-)
PMID: 18194661, 16510471
Leads to: step 9

Reaction 9: SLC11A2 cotransports Fe2+, H+ from extracellular region to cytosol
Reaction: Fe2+ [extracellular region] + H+ [extracellular region] → H+ [cytosol] + Fe2+ [cytosol]
Catalysed by: slc11a2(1-568) [plasma membrane], iron ion transmembrane transporter activity
PMID: 10625641
Leads to: step 10
Leads on, in another pathway, to: NRAMP1 transports divalent metal ions across phagosomal membranes of macrophages (in Metal ion SLC transporters)

Reaction 10: Ferroportin mediates iron efflux on macrophages
Reaction: Fe2+ [cytosol] → Fe2+ [extracellular region]
Catalysed by: SLC40A1:CP:6Cu2+ [plasma membrane], iron ion transmembrane transporter activity
PMID: 19021540, 15692071

Reaction 11: CANDI binds CUL1
Reaction: cul1a + CAND1 → CANDI:CUL1
Compartment: cytosol
Where:
  CANDI:CUL1 = complex of cul1a, CAND1
PMID: 12504026, 15537541

Reaction 12: FTMT 24mer oxidises 4Fe2+ to 4Fe(3+)O(OH)
Reaction: 4 H+ + 4 Fe2+ + 4 O2 → 4 Fe(3+)O(OH)
Compartment: mitochondrial matrix
Catalysed by: FTMT 24mer, ferroxidase activity (EC 1.16.3.1)
Where:
  Fe(3+)O(OH) = iron(III) oxide-hydroxide(1-)
  FTMT 24mer = complex of 24 Homologues of FTMT
  Homologues of FTMT = any of FTMT (fth1b), FTMT (fth1a)
PMID: 15201052, 11323407

Reaction 13: heme b(in) = heme b(out)
Reaction: ferroheme [cytosol] → heme [extracellular region]
Catalysed by: FLVCR1-1 [plasma membrane], heme transmembrane transporter activity
Where:
  ferroheme = ferroheme b(2-)
PMID: 15369674, 24782769, 18815190
Follows, from another pathway: heme b(in) = heme b(out) (in Heme biosynthesis)

Reaction 14: Ferritin Complex oxidises 4Fe2+ to Fe(3+)O(OH)
Reaction: 4 H+ + 4 O2 + 4 Fe2+ → 4 Fe(3+)O(OH)
Compartment: cytosol
Catalysed by: Ferritin Complex, ferroxidase activity (EC 1.16.3.1)
Where:
  Ferritin Complex = complex of 24 FTH1:FTL
  FTH1:FTL = any of FTH1 (fth1a), Homologues of FTL
  Homologues of FTL = any of FTL (fthl28), FTL (fthl29), F1R872, FTL (fthl27)
PMID: 8695634

Reaction 15: LCN2:2,5DHBA binds Fe3+
Reaction: LCN2:2,5DHBA + Fe3+ → LCN2:2,5DHBA:Fe3+
Compartment: extracellular region
Where:
  LCN2:2,5DHBA = complex of 2.5DHBA, Homologues of LCN2
  2.5DHBA = 2,5-dihydroxybenzoic acid
  Homologues of LCN2 = any of ptgdsa(21-198), LCN2 (zgc:153704), lcn15(21-198), ptgdsb.2(21-198), ptgdsb.1(21-198)
  LCN2:2,5DHBA:Fe3+ = complex of LCN2:2,5DHBA, Fe3+
PMID: 15531878, 20550936, 12453412

Reaction 16: SLC46A1 transports hemes from extracellular region to cytosol
Reaction: Hemes [extracellular region] → Hemes [cytosol]
Catalysed by: slc46a1 [plasma membrane], heme transmembrane transporter activity
Where:
  Hemes = any of heme, FeHM
  FeHM = ferriheme b
PMID: 16143108

Reaction 17: HMOX1 dimer, HMOX2 cleave heme
Reaction: ferroheme + 3 NADPH + 3 O2 → 3 NADP+ + CO + Fe2+ + BV + 3 H2O
Compartment: cytosol
Catalysed by: HMOX1 dimer, HMOX2 [endoplasmic reticulum membrane], heme oxygenase (decyclizing) activity (EC 1.14.14.18)
Where:
  CO = carbon monoxide
  BV = biliverdin(2-)
  HMOX1 dimer, HMOX2 = any of HMOX1 dimer, hmox2b
  HMOX1 dimer = complex of 2 HMOX1 (hmox1a)
PMID: 19556236, 9380736
Follows, from another pathway: heme b(in) = heme b(out) (in Heme biosynthesis)
Leads on, in another pathway, to: BLVRA:Zn2+, BLVRB reduce BV to BIL (in Heme degradation)

Reaction 18: ACO1 binds 4Fe-4S
Reaction: 4Fe-4S + ACO1 → ACO1:4Fe-4S
Compartment: cytosol
Catalysed by: ACO1, iron-sulfur cluster binding
Positive regulators: Fe2+
Where:
  ACO1:4Fe-4S = complex of 4Fe-4S, ACO1
PMID: 8041788, 16407072, 1946430
Leads on, in another pathway, to: ACO1:4Fe-4S isomerises CIT to ISCIT (in NADPH regeneration)

Genes (sub-pathways included) (68): A0A0N4SUD2, A0A0R4IZK4, F1QNR8, F1R872, aco1, atp6ap1a, atp6v0a2b, atp6v0b, atp6v0cb, atp6v0d1, atp6v0e2, atp6v1ab, atp6v1b2a, atp6v1c1a, atp6v1d, atp6v1e1a, atp6v1e1b, atp6v1f, atp6v1g1, atp6v1h, cand1, cp, cul1a, cybrd1, fbxl5, flvcr1, fth1a, fth1b, fthl27, fthl28, fthl29, hephl1a, hmox1a, hmox2b, lcn15, mcoln1a, mhc1laa, mhc1lda, mhc1lga, mhc1lja, mhc1lla, mhc1uba, mhc1uma, mhc1zba, mhc1zca, mhc1zda, mhc1zea, mhc1zfa, nedd8, nedd8l, ptgdsa, ptgdsb.1, ptgdsb.2, rps27a, si:dkey-52p2.5, skp1, slc11a2, slc40a1, slc46a1, steap3, steap4, tcirg1b, tfa, tfr1a, tfr2, uba52, ubc, zgc:153704